Phytocassane biosynthesis

Organism: Eragrostis curvula
Source: Plant Reactome R-ECU-1119583; GO: diterpene phytoalexin biosynthetic process (GO:0051502)

Inferred computationally, by protein orthology, from the curated rice pathway; names of forms and residue numbers follow that pathway's proteins.

Part of: Secondary metabolism

Steps:

Step 1: ent-copalyl diphosphate->ent-cassa-12,15-diene+diphosphate
ent-copalyl diphosphate -> ent-cassa-12,15-diene + PPi
Compartment: cytosol
Catalyst: Homologues of ent-Cassadiene synthase (LOC_OS02G36140.1), ent-cassa-12,15-diene synthase activity (EC 4.2.3.28)
Where:
  ent-copalyl diphosphate = 5beta,9alpha,10alpha-labda-8(20),13-dien-15-yl diphosphate
  Homologues of ent-Cassadiene synthase (LOC_OS02G36140.1) = any of EJB05_39329, EJB05_39330

Genes (2): EJB05_39329, EJB05_39330